Organism: Nocardioides baekrokdamisoli. Proteins placed by automatic annotation (unreviewed entries).

Other members. Genes: Back2_03220 (A0A3G9IIZ3), pgsA (Back2_01260, A0A3G9IYR6)

Pathway: phospholipid metabolism (lipid metabolism) in Nocardioides baekrokdamisoli.
